Organism: Psychroflexus torquis ATCC 700755, genome GCF_000153485.2 (Bacteroidota); 6 of 7 orthologous groups of one pathway present.

- NqrA, Na+-transporting NADH:ubiquinone oxidoreductase, subunit NqrA (COG1726; EC 7.2.1.1): P700755_RS12420 (WP_015025003.1, 447 aa)
- NqrB, Na+-transporting NADH:ubiquinone oxidoreductase, subunit NqrB (COG1805; EC 7.2.1.1): P700755_RS12425 (WP_015025004.1, 387 aa)
- NqrC, Na+-transporting NADH:ubiquinone oxidoreductase, subunit NqrC (COG2869; EC 7.2.1.1): P700755_RS12430 (WP_015025005.1, 241 aa)
- NqrD, Na+-transporting NADH:ubiquinone oxidoreductase, subunit NqrD (COG1347; EC 7.2.1.1): P700755_RS12435 (WP_015025006.1, 249 aa)
- NqrE, Na+-transporting NADH:ubiquinone oxidoreductase, subunit NqrE (COG2209; EC 7.2.1.1): P700755_RS12440 (WP_015025007.1, 204 aa)
- NqrF, Na+-transporting NADH:ubiquinone oxidoreductase, subunit NqrF (COG2871; EC 7.2.1.1): P700755_RS12445 (WP_015025008.1, 429 aa)
Not found in this genome: NqrM (COG2991)

Pathway or system: Na+-translocating NADH dehydrogenase.
